Organism: Mus musculus
Source: Rat Genome Database Pathway Ontology annotations
Evidence codes: ISO sequence orthology

Genes annotated directly: ISO from SMPDB (10):
Atp4a, Atp4b, Ca1, Cckbr, Chrm3, Gast, Hrh2, Slc26a3, Sst, Sstr4

Pathway: famotidine pharmacodynamics pathway
The pathway of famotidine-target interaction and of the biochemical or physiological responses to drug. The drug is a histamine H2 receptor antagonist used in the treatment of acid disorders. Genetic variations can cause differences in the response of the organism to the drug.
Identifier: PW:0002039
Parent terms: is a famotidine drug pathway
